Organism: Alternaria burnsii. Proteins placed by automatic annotation (unreviewed entries).

Member: tRNA 4-demethylwyosine synthase (AdoMet-dependent) (EC 4.1.3.44). Genes: GT037_010258 (A0A8H7AUD4)
  N(1)-methylguanosine(37) in tRNA(Phe) + pyruvate + S-adenosyl-L-methionine = 4-demethylwyosine(37) in tRNA(Phe) + 5'-deoxyadenosine + L-methionine + CO2 + H2O [RHEA:36347]
Member: tRNA(Phe) {7-[3-amino-3-(methoxycarbonyl)propyl]wyosine(37)-N}-methoxycarbonyltransferase (EC 2.3.1.231); tRNA(Phe) [7-(3-amino-3-carboxypropyl)wyosine(37)-O]-methyltransferase (EC 2.1.1.290). Genes: GT037_002559 (A0A8H7BGE0)
  7-[(3S)-(3-amino-3-methoxycarbonyl)propyl]wyosine(37) in tRNA(Phe) + S-adenosyl-L-methionine + CO2 = wybutosine(37) in tRNA(Phe) + S-adenosyl-L-homocysteine + 2 H(+) [RHEA:37119]
  7-[(3S)-3-amino-3-carboxypropyl]wyosine(37) in tRNA(Phe) + S-adenosyl-L-methionine = 7-[(3S)-(3-amino-3-methoxycarbonyl)propyl]wyosine(37) in tRNA(Phe) + S-adenosyl-L-homocysteine [RHEA:36903]

Pathway: wybutosine-tRNA(Phe) biosynthesis (trna modification) in Alternaria burnsii.
